Phytohormone action > brassinosteroid > perception and signal transduction > protein kinase (BIN2)
Beta vulgaris, MapMan bin assignment (PLAZA 5.0)

Identifier: 11.3.2.3
Parent bin: Phytohormone action > brassinosteroid > perception and signal transduction

Genes assigned to this bin (2):
- EL10Ac8g20576
- EL10Ac9g20978
